Purine nucleoside salvage in Weeksella virosa DSM 16922

Class: Purine metabolism. Proteins placed by automatic annotation (unreviewed entries).

Other members. Genes: Weevi_1696 (F0NZW5)
